Organism: Pseudohalioglobus sediminis. Proteins placed by automatic annotation (unreviewed entries).

Member: phosphatidylglycerol--prolipoprotein diacylglyceryl transferase (EC 2.5.1.145). Genes: lgt (F0M18_15305, A0A5B0WRM9)
  L-cysteinyl-[prolipoprotein] + a 1,2-diacyl-sn-glycero-3-phospho-(1'-sn-glycerol) = an S-1,2-diacyl-sn-glyceryl-L-cysteinyl-[prolipoprotein] + sn-glycerol 1-phosphate + H(+) [RHEA:56712]

Pathway: lipoprotein biosynthesis (diacylglyceryl transfer) (protein modification) in Pseudohalioglobus sediminis.
